Organism: Actinopolyspora saharensis. Proteins placed by automatic annotation (unreviewed entries).

Sub-pathway: 5-phospho-alpha-D-ribose 1-diphosphate from D-ribose 5-phosphate (route I)
Step 1 of 1: ribose-phosphate diphosphokinase (EC 2.7.6.1). Genes: prs (SAMN04489718_3874, A0A1H1GTW5)
  D-ribose 5-phosphate + ATP = 5-phospho-alpha-D-ribose 1-diphosphate + AMP + H(+) [RHEA:15609]

Pathway: 5-phospho-alpha-D-ribose 1-diphosphate biosynthesis (metabolic intermediate biosynthesis) in Actinopolyspora saharensis.
